Organism: Arabidopsis halleri

Inferred computationally, by protein orthology, from the curated rice pathway; names of forms and residue numbers follow that pathway's proteins.

Steps in order:

Step 1. ent-copalyl diphosphate synthase
Inputs: geranylgeranyl diphosphate
Outputs: ent-copalyl diphosphate
Location: plastid stroma
Catalyst: g09061 [chloroplast], ent-copalyl diphosphate synthase activity (EC 5.5.1.13)
Where:
  geranylgeranyl diphosphate = 2-trans,6-trans,10-trans-geranylgeranyl diphosphate
  ent-copalyl diphosphate = 5beta,9alpha,10alpha-labda-8(20),13-dien-15-yl diphosphate
Followed by: step 2

Step 2. Ent-kaurene synthase
Inputs: ent-copalyl diphosphate [plastid stroma]
Outputs: PPi [chloroplast] + ent-kaur-16-ene [plastid stroma]
Catalyst: g01513 [chloroplast], ent-kaurene synthase activity (EC 4.2.3.19)
Where:
  ent-kaur-16-ene = ent-kaurene

Genes (2): g01513, g09061

Pathway: Ent-kaurene biosynthesis
Plant Reactome R-AHA-1119348; GO: ent-kaurene biosynthetic process (GO:0033332)

Parent pathway: Secondary metabolism